Methionine Metabolism in Porphyrobacter colymbi JCM 18338
Subsystem of EMBL GEMs Porphyrobacter colymbi JCM 18338, a genome-scale metabolic model of Porphyrobacter colymbi JCM 18338. It holds 13 reactions and 14 genes.
The model file names no subsystems; reactions are grouped by the subsystem or pathway that their identifiers have in BiGG, VMH, KEGG or MetaCyc, so a group may be only a fragment of its pathway.

- Acetyl-CoA + L-Homoserine <-> CoA + O Acetyl L homoserine in the cytosol. Homoserine O trans acetylase (EC 2.3.1.31), encoded by WP_086738634.1 or (WP_086738634.1 and WP_086738639.1).
- L-Cysteine + O Acetyl L homoserine -> Acetate + L-Cystathionine + H+ in the cytosol. Metb1 (EC 2.5.1.48), no gene assigned.
- L-Cystathionine + H2O -> L-Homocysteine + Ammonium + Pyruvate in the cytosol. Cystathionine b-lyase (EC 4.4.1.8), encoded by WP_086734142.1.
- S-Adenosyl-L-homocysteine + H2O <-> Adenosine + L-Homocysteine in the cytosol. Adenosylhomocysteinase (EC 3.3.1.1), encoded by WP_086735698.1.
- 5-Methyltetrahydrofolate + L-Homocysteine -> H+ + L-Methionine + 5,6,7,8-Tetrahydrofolate in the cytosol. Methionine synthase (EC 2.1.1.13), encoded by WP_086733354.1.
- ATP + H2O + L-Methionine -> S-Adenosyl-L-methionine + Phosphate + Diphosphate in the cytosol. Methionine adenosyltransferase (EC 2.5.1.6), encoded by WP_086737444.1.
- S-Adenosyl-L-methionine + Cytosine <-> S-Adenosyl-L-homocysteine + H+ + 5-Methylcytosine in the cytosol. Cytosine 5 methyltransferase (EC 2.1.1.37), no gene assigned.
- H2O + L-Methionine -> 2-Oxobutanoate + Ammonium + Methanethiol in the cytosol. Methionine g lyase (EC 4.4.1.11), encoded by WP_086733554.1.
- Hydrogen peroxide + L-Methionine -> H2O + L-Methionine Sulfoxide in the cytosol. Methionine oxidation (spontaneous), spontaneous (no gene).
- L-Methionine Sulfoxide + Reduced thioredoxin -> H2O + L-Methionine + Oxidized thioredoxin in the cytosol. L-methionine-S-oxide reductase (EC 1.8.4.14), encoded by WP_058193745.1 or WP_058193748.1 or WP_086737817.1 or (WP_086735684.1 and WP_086738664.1).
- Hydrogen peroxide + L-Methionine -> H2O + L-methionine-R-sulfoxide in the cytosol. Methionine oxidation 2 (spontaneous), spontaneous (no gene).
- L-methionine-R-sulfoxide + Reduced thioredoxin -> H2O + L-Methionine + Oxidized thioredoxin in the cytosol. L-methionine-R-sulfoxide reductase (EC 1.8.4.14), encoded by WP_058193748.1 or WP_086738645.1 or (WP_086735684.1 and WP_086737786.1) or (WP_086735684.1 and WP_086738645.1).
- 5-Methyltetrahydrofolate + L-Homocysteine -> L-Methionine + 5,6,7,8-Tetrahydrofolate in the cytosol. METS (EC 2.1.1.13), encoded by WP_086733354.1.